# Predicted complex WNT4-WNT7B-ZNG1C
Organism: Homo sapiens
Complex Portal accession: CPX-17040

Components:
1. WNT4 (Protein Wnt-4, UniProt P56705)
2. WNT7B (Protein Wnt-7b, UniProt P56706)
3. ZNG1C (Zinc-regulated GTPase metalloprotein activator 1C, UniProt Q5JTY5)

hu.MAP: huMAP3_10551.1
Evidence: machine learning method evidence used in automatic assertion (ECO:0008004)